L-fucose degradation in Sediminicola luteus

Class: Carbohydrate degradation. Proteins placed by automatic annotation (unreviewed entries).

Sub-pathway: L-lactaldehyde and glycerone phosphate from L-fucose
Step 1 of 3: L-fucose isomerase (EC 5.3.1.25). Genes: fucI (B7P33_06030, A0A2A4G7X8)
  L-fucose = L-fuculose [RHEA:17233]
